A KEGG organism pathway
Organism: Arcticibacterium luteifluviistationis (Prokaryotes > Bacteria > Bacteroidota > Arcticibacterium)
Genes are placed on KEGG's reference pathway by orthology. The organism may not use every step.

Genes:
* DJ013_21480: hypothetical protein [K02557]

This pathway is Bacterial chemotaxis - Arcticibacterium luteifluviistationis.
KEGG pathway als02030
Class: Cellular Processes > Cell motility
